Purine nucleoside salvage in Drosophila simulans

Class: Purine metabolism. Proteins placed by automatic annotation (unreviewed entries).

Member: purine-nucleoside phosphorylase (EC 2.4.2.1). Genes: Dsim\GD13387 (Dsim_GD13387, B4QNJ1)
  guanosine + phosphate = alpha-D-ribose 1-phosphate + guanine [RHEA:13233]
  inosine + phosphate = alpha-D-ribose 1-phosphate + hypoxanthine [RHEA:27646]
  2'-deoxyinosine + phosphate = 2-deoxy-alpha-D-ribose 1-phosphate + hypoxanthine [RHEA:27750]
  2'-deoxyguanosine + phosphate = 2-deoxy-alpha-D-ribose 1-phosphate + guanine [RHEA:27738]
Member: purine-nucleoside phosphorylase (EC 2.4.2.1). Genes: Dsim\GD21159 (Dsim_GD21159, B4QU92)
  a purine D-ribonucleoside + phosphate = a purine nucleobase + alpha-D-ribose 1-phosphate [RHEA:19805]
Member: purine-nucleoside phosphorylase (EC 2.4.2.1). Genes: Dsim\GD25021 (Dsim_GD25021, B4QAY1)
  inosine + phosphate = alpha-D-ribose 1-phosphate + hypoxanthine [RHEA:27646]
  guanosine + phosphate = alpha-D-ribose 1-phosphate + guanine [RHEA:13233]
  2'-deoxyinosine + phosphate = 2-deoxy-alpha-D-ribose 1-phosphate + hypoxanthine [RHEA:27750]
  2'-deoxyguanosine + phosphate = 2-deoxy-alpha-D-ribose 1-phosphate + guanine [RHEA:27738]
